# Ether lipid metabolism - Acinetobacter variabilis
KEGG pathway avb00565
Organism: Acinetobacter variabilis (Prokaryotes > Bacteria > other Gammaproteobacteria > Acinetobacter)
Genes are placed on KEGG's reference pathway by orthology. The organism may not use every step.
Class: Metabolism > Lipid metabolism

Reactions:
* O-1-Alk-1-enyl-2-acyl-sn-glycero-3-phosphoethanolamine => 1-(1-Alkenyl)-sn-glycero-3-phosphoethanolamine. O-1-Alk-1-enyl-2-acyl-sn-glycero-3-phosphoethanolamine + H2O <=> 1-(1-Alkenyl)-sn-glycero-3-phosphoethanolamine + Carboxylate (R07379, EC 3.1.1.4). Catalysed by phospholipase A1/A2: pldA (RYU24_17420).
* 1-Radyl-2-acyl-sn-glycero-3-phosphocholine => 1-Organyl-2-lyso-sn-glycero-3-phosphocholine. 1-Radyl-2-acyl-sn-glycero-3-phosphocholine + H2O <=> 1-Organyl-2-lyso-sn-glycero-3-phosphocholine + Carboxylate (R07387, EC 3.1.1.4). Catalysed by phospholipase A1/A2: pldA.
